# Protein modification > glycosylation > O-linked glycosylation > serine/threonine O-linked glycosylation

Organism: Lupinus albus
Source: MapMan bin assignment (PLAZA 5.0)

Protein modification > glycosylation > O-linked glycosylation > serine/threonine O-linked glycosylation > O-fucosyltransferase (SPY) (2):
Lalb_Chr20g0111601, Lalb_Chr25g0288211

Protein modification > glycosylation > O-linked glycosylation > serine/threonine O-linked glycosylation > N-acetylglucosamine transferase (SEC) (1):
Lalb_Chr21g0311321

Protein modification > glycosylation > O-linked glycosylation > serine/threonine O-linked glycosylation > O-fucosyltransferase (OFT1) (2):
- Lalb_Chr05g0219781
- Lalb_Chr16g0385341

Identifier: 18.1.2.2
Parent bin: Protein modification > glycosylation > O-linked glycosylation
Child terms with annotated genes: Protein modification > glycosylation > O-linked glycosylation > serine/threonine O-linked glycosylation > O-fucosyltransferase (SPY) (2); Protein modification > glycosylation > O-linked glycosylation > serine/threonine O-linked glycosylation > N-acetylglucosamine transferase (SEC) (1); Protein modification > glycosylation > O-linked glycosylation > serine/threonine O-linked glycosylation > O-fucosyltransferase (OFT1) (2)
